Phytoene biosynthesis in Mycolicibacterium cosmeticum

Class: Carotenoid biosynthesis. Proteins placed by automatic annotation (unreviewed entries).

Other members. Genes: BN977_03060 (W9B069)
